Organism: Acinetobacter puyangensis. Proteins placed by automatic annotation (unreviewed entries).

Sub-pathway: D-ribose 5-phosphate from D-ribulose 5-phosphate (non-oxidative stage)
Step 1 of 1: ribose-5-phosphate isomerase (EC 5.3.1.6). Genes: rpiA (SAMN05421731_104277, A0A240E8G8)
  aldehydo-D-ribose 5-phosphate = D-ribulose 5-phosphate [RHEA:14657]

Sub-pathway: D-glyceraldehyde 3-phosphate and beta-D-fructose 6-phosphate from D-ribose 5-phosphate and D-xylulose 5-phosphate (non-oxidative stage)
Step 2 of 3: transaldolase (EC 2.2.1.2). Genes: SAMN05421731_105227 (A0A240EBN1)
  D-sedoheptulose 7-phosphate + D-glyceraldehyde 3-phosphate = D-erythrose 4-phosphate + beta-D-fructose 6-phosphate [RHEA:17053]

Pathway: pentose phosphate pathway (carbohydrate degradation) in Acinetobacter puyangensis.
